Tricarboxylic acid cycle in endosymbiont of Riftia pachyptila (vent Ph05)

Class: Carbohydrate metabolism. Proteins placed by automatic annotation (unreviewed entries).

Sub-pathway: isocitrate from oxaloacetate
Step 1 of 2: citrate synthase (unknown stereospecificity) (EC 2.3.3.16); citrate (Si)-synthase (EC 2.3.3.1). Genes: gltA1 (Rifp1Sym_aa00520, G2D927), gltA2 (Rifp1Sym_ax00310, G2DC33)
  oxaloacetate + acetyl-CoA + H2O = citrate + CoA + H(+) [RHEA:16845]
Step 2 of 2: aconitate hydratase (EC 4.2.1.3). Genes: acnA (Rifp1Sym_bt00040, G2DDZ0)
  citrate = D-threo-isocitrate [RHEA:10336]
Step 2 of 2: aconitate hydratase (EC 4.2.1.3); 2-methylisocitrate dehydratase (EC 4.2.1.99). Genes: acnB (Rifp1Sym_cn00100, G2DF96)
  citrate = D-threo-isocitrate [RHEA:10336]
  (2S,3R)-3-hydroxybutane-1,2,3-tricarboxylate = 2-methyl-cis-aconitate + H2O [RHEA:17941]

Sub-pathway: succinate from succinyl-CoA (ligase route)
Step 1 of 1: succinate--CoA ligase (ADP-forming) (EC 6.2.1.5); succinate--CoA ligase (GDP-forming) (EC 6.2.1.4). Genes: sucC (Rifp1Sym_aa00640, G2D939), sucD (Rifp1Sym_aa00650, G2D940)
  succinate + ATP + CoA = succinyl-CoA + ADP + phosphate [RHEA:17661]
  GTP + succinate + CoA = succinyl-CoA + GDP + phosphate [RHEA:22120]

Sub-pathway: fumarate from succinate (eukaryal route)
Step 1 of 1: succinate dehydrogenase (EC 1.3.5.1). Genes: sdhA2 (Rifp1Sym_ax00360, G2DC38)
  a quinone + succinate = fumarate + a quinol [RHEA:40523]

Not placed at a step:
Other members. Genes: Rifp1Sym_ax00350 (G2DC37)
